A KEGG organism pathway
Organism: Pseudothermotoga lettingae (Prokaryotes > Bacteria > Thermotogota > Pseudothermotoga)
Genes are placed on KEGG's reference pathway by orthology. The organism may not use every step.

Reaction sequence 1 (genes listed for only part of it)
(1) UDP-N-acetyl-alpha-D-glucosamine => UDP-N-acetyl-2-amino-2-deoxy-D-glucuronate. UDP-N-acetyl-alpha-D-glucosamine + 2 NAD+ + H2O <=> UDP-N-acetyl-2-amino-2-deoxy-D-glucuronate + 2 NADH + 2 H+ (R00421, EC 1.1.1.136). Catalysed by UDP-N-acetyl-D-glucosamine dehydrogenase: Tlet_2018.
(2) UDP-N-acetyl-2-amino-2-deoxy-D-glucuronate => UDP-2-acetamido-2-deoxy-alpha-D-ribo-hex-3-uluronate. UDP-N-acetyl-2-amino-2-deoxy-D-glucuronate + NAD+ <=> UDP-2-acetamido-2-deoxy-alpha-D-ribo-hex-3-uluronate + NADH + H+ (R10140, EC 1.1.1.335). Catalysed by UDP-N-acetyl-2-amino-2-deoxyglucuronate dehydrogenase: Tlet_0884.
(3) UDP-2-acetamido-2-deoxy-alpha-D-ribo-hex-3-uluronate => UDP-2-acetamido-3-amino-2,3-dideoxy-alpha-D-glucuronate. Reaction R10141. No gene is listed for this step.
(4) UDP-2-acetamido-3-amino-2,3-dideoxy-alpha-D-glucuronate => UDP-2,3-diacetamido-2,3-dideoxy-alpha-D-glucuronate. Reaction R10100. No gene is listed for this step.
(5) UDP-2,3-diacetamido-2,3-dideoxy-alpha-D-glucuronate <=> UDP-2,3-diacetamido-2,3-dideoxy-alpha-D-mannuronate (R09600, EC 5.1.3.23). Catalysed by UDP-GlcNAc3NAcA epimerase: Tlet_1207.

Reaction sequence 2 (genes listed for only part of it)
(1) D-Glucose 1-phosphate => dTDP-glucose. dTTP + D-Glucose 1-phosphate <=> Diphosphate + dTDP-glucose (R02328, EC 2.7.7.24). Catalysed by glucose-1-phosphate thymidylyltransferase: Tlet_0303.
(2) dTDP-glucose => dTDP-4-oxo-6-deoxy-D-glucose. dTDP-glucose <=> dTDP-4-oxo-6-deoxy-D-glucose + H2O (R06513, EC 4.2.1.46). Catalysed by dTDP-glucose 4,6-dehydratase: Tlet_0255.
(3) dTDP-4-oxo-6-deoxy-D-glucose => dTDP-4-dehydro-beta-L-rhamnose. Reaction R06514. No gene is listed for this step.
(4) dTDP-4-dehydro-beta-L-rhamnose => dTDP-L-rhamnose. Reaction R02777. No gene is listed for this step.

Further reactions
UDP-N-acetyl-alpha-D-glucosamine <=> UDP-N-acetyl-D-mannosamine (R00420, EC 5.1.3.14). Catalysed by UDP-N-acetylglucosamine 2-epimerase (non-hydrolysing): Tlet_0885.
N-Acetyl-alpha-D-glucosamine 1-phosphate => UDP-N-acetyl-alpha-D-glucosamine. UTP + N-Acetyl-alpha-D-glucosamine 1-phosphate <=> Diphosphate + UDP-N-acetyl-alpha-D-glucosamine (R00416, EC 2.7.7.23). Catalysed by bifunctional UDP-N-acetylglucosamine pyrophosphorylase / glucosamine-1-phosphate N-acetyltransferase: Tlet_0451.

The pathway described above: O-Antigen nucleotide sugar biosynthesis - Pseudothermotoga lettingae
KEGG pathway tle00541
Class: Metabolism > Glycan biosynthesis and metabolism
